Organism: Gordonia soli NBRC 108243. Proteins placed by automatic annotation (unreviewed entries).

Member: ribonucleoside-diphosphate reductase (EC 1.17.4.1). Genes: nrdF (GS4_02_01110, M0QCX2), nrdE (GS4_02_01120, M0QDL6)
  a 2'-deoxyribonucleoside 5'-diphosphate + [thioredoxin]-disulfide + H2O = a ribonucleoside 5'-diphosphate + [thioredoxin]-dithiol [RHEA:23252]

Pathway: DNA replication (genetic information processing) in Gordonia soli NBRC 108243.
